L-proline biosynthesis in Corynebacterium genitalium ATCC 33030

Class: Amino-acid biosynthesis. Proteins placed by automatic annotation (unreviewed entries).

Sub-pathway: L-glutamate 5-semialdehyde from L-glutamate
Step 1 of 2: glutamate 5-kinase (EC 2.7.2.11). Genes: proB (HMPREF0291_11090, D7WC81)
  L-glutamate + ATP = L-glutamyl 5-phosphate + ADP [RHEA:14877]
Step 2 of 2: glutamate-5-semialdehyde dehydrogenase (EC 1.2.1.41). Genes: proA (HMPREF0291_11092, D7WC83)
  L-glutamate 5-semialdehyde + phosphate + NADP(+) = L-glutamyl 5-phosphate + NADPH + H(+) [RHEA:19541]

Sub-pathway: L-proline from L-glutamate 5-semialdehyde
Step 1 of 1: pyrroline-5-carboxylate reductase (EC 1.5.1.2). Genes: proC (HMPREF0291_10347, D7WB58)
  L-proline + NAD(+) = (S)-1-pyrroline-5-carboxylate + NADH + 2 H(+) [RHEA:14105]
  L-proline + NADP(+) = (S)-1-pyrroline-5-carboxylate + NADPH + 2 H(+) [RHEA:14109]
